Vitamin B6 metabolism - Entamoeba dispar
KEGG pathway edi00750
Organism: Entamoeba dispar (Eukaryotes > Protists > Amoebozoa > Entamoeba)
Genes are placed on KEGG's reference pathway by orthology. The organism may not use every step.
Class: Metabolism > Metabolism of cofactors and vitamins

## Reactions
- 2-Oxo-3-hydroxy-4-phosphobutanoate <=> O-Phospho-4-hydroxy-L-threonine. O-Phospho-4-hydroxy-L-threonine + 2-Oxoglutarate <=> 2-Oxo-3-hydroxy-4-phosphobutanoate + L-Glutamate (R05085, EC 2.6.1.52). Catalysed by phosphoserine aminotransferase: EDI_151280, EDI_201050.
- Pyridoxal => Pyridoxal phosphate. ATP + Pyridoxal <=> ADP + Pyridoxal phosphate (R00174, EC 2.7.1.35). Catalysed by pyridoxine kinase: EDI_012360.
- Pyridoxine => Pyridoxine phosphate. ATP + Pyridoxine <=> ADP + Pyridoxine phosphate (R01909, EC 2.7.1.35). Catalysed by pyridoxine kinase: EDI_012360.
- Pyridoxamine => Pyridoxamine phosphate. ATP + Pyridoxamine <=> ADP + Pyridoxamine phosphate (R02493, EC 2.7.1.35). Catalysed by pyridoxine kinase: EDI_012360.
